Organism: Arabidopsis halleri
Source: AhalleriCyc enzyme list, placed on PMN pathways by enzyme name (computationally predicted pathway/genome database)

Reactions in order:
1. L-fucopyranose + ATP => β-L-fucose 1-phosphate + ADP + H+ (EC 2.7.1.52)
   enzyme: L-fucokinase, encoded by Ah1G00930
2. H+ + β-L-fucose 1-phosphate + GTP => GDP-β-L-fucose + diphosphate (EC 2.7.7.30)
   enzyme: GDP-L-fucose pyrophosphorylase, encoded by Ah1G00930

Genes (1): Ah1G00930

The pathway described above is: GDP-L-fucose biosynthesis II (from L-fucose)

Identifier: PWY-6
Synonyms: GDP-L-fucose biosynthesis (salvage pathway)
Pathway class: GDP-sugar Biosynthesis
Evidence in the reference record: author statement, experimental
References: PMID 5704313

Summary (from the reference record of this pathway):
General Information: L-Fucose is an important monosaccharide found in a diverse array of organisms. It is a carbohydrate component of bacterial lipopolysaccharides, mammalian and plant glycoproteins (such as the human antigenic glycoproteins or glycolipids of erythrocyte membranes) and various plant cell wall polysaccharides. It is found in xyloglucans and rhamnogalacturonans I and II. Fucosylation is performed by fucosyltransferases which require the activated form GDP-L-fucose (GDP-Fuc) as the donor substrate. The formation of UDP-Fuc occurs via two routes: a) a salvage pathway leading to the formation of UDP-Fuc from free L-fucose (this pathway), and b) a de novo synthesis route from GDP-D-mannose (GDP-L-fucose biosynthesis I (from GDP-D-mannose)). In plants, biosynthesis of GDP-L-fucose is thought to occur mainly through de novo synthesis. The primary role of the sugar salvage pathways is presumed to be in the recycling of sugars derived from the turnover of macromolecules such as polysaccharides, galactolipids and proteoglycans, which have sugar components. Although the presence of GDP-L-fucose pyrophosphorylase activity in sycamore cell cultures and corn roots has been suggested [PMID 5704313, 646802] no enzyme of this pathway have yet been described in plants.
